L-methionine biosynthesis via salvage pathway in Volvox reticuliferus

Class: Amino-acid biosynthesis. Proteins placed by automatic annotation (unreviewed entries).

Sub-pathway: L-methionine from S-methyl-5-thio-alpha-D-ribose 1-phosphate
Step 1 of 6: S-methyl-5-thioribose-1-phosphate isomerase (EC 5.3.1.23). Genes: Vretifemale_9071 (A0A8J4GK78)
  5-(methylsulfanyl)-alpha-D-ribose 1-phosphate = 5-(methylsulfanyl)-D-ribulose 1-phosphate [RHEA:19989]
